A KEGG organism pathway
Organism: Pseudoalteromonas arctica (Prokaryotes > Bacteria > other Gammaproteobacteria > Pseudoalteromonas)
The steps and any description are KEGG's general ones. This genome's genes are matched to them by orthology.

Reactions
  L-Tyrosine => L-Tyrosyl-tRNA(Tyr). ATP + L-Tyrosine + tRNA(Tyr) <=> AMP + Diphosphate + L-Tyrosyl-tRNA(Tyr) (R02918, EC 6.1.1.1). Catalysed by tyrosyl-tRNA synthetase: tyrS (PARC_a3295).
  L-Alanine => L-Alanyl-tRNA. ATP + L-Alanine + tRNA(Ala) <=> AMP + Diphosphate + L-Alanyl-tRNA (R03038, EC 6.1.1.7). Catalysed by alanyl-tRNA synthetase: alaS (PARC_a3311).
  L-Arginine => L-Arginyl-tRNA(Arg). ATP + L-Arginine + tRNA(Arg) <=> AMP + Diphosphate + L-Arginyl-tRNA(Arg) (R03646, EC 6.1.1.19). Catalysed by arginyl-tRNA synthetase: argS (PARC_a0926).
  L-Asparagine => L-Asparaginyl-tRNA(Asn). ATP + L-Asparagine + tRNA(Asn) <=> AMP + Diphosphate + L-Asparaginyl-tRNA(Asn) (R03648, EC 6.1.1.22). Catalysed by asparaginyl-tRNA synthetase: asnS (PARC_a1953).
  L-Cysteine => L-Cysteinyl-tRNA(Cys). ATP + L-Cysteine + tRNA(Cys) <=> AMP + Diphosphate + L-Cysteinyl-tRNA(Cys) (R03650, EC 6.1.1.16). Catalysed by cysteinyl-tRNA synthetase: cysS (PARC_a1208).
  L-Glutamine => Glutaminyl-tRNA. ATP + L-Glutamine + tRNA(Gln) <=> AMP + Diphosphate + Glutaminyl-tRNA (R03652, EC 6.1.1.18). Catalysed by glutaminyl-tRNA synthetase: glnS (PARC_a1878).
  Glycine => Glycyl-tRNA(Gly). ATP + Glycine + tRNA(Gly) <=> AMP + Diphosphate + Glycyl-tRNA(Gly) (R03654, EC 6.1.1.14). Catalysed by glycyl-tRNA synthetase alpha chain: glyQ (PARC_a0006); glycyl-tRNA synthetase beta chain: glyS (PARC_a0007).
  L-Histidine => L-Histidyl-tRNA(His). ATP + L-Histidine + tRNA(His) <=> AMP + Diphosphate + L-Histidyl-tRNA(His) (R03655, EC 6.1.1.21). Catalysed by histidyl-tRNA synthetase: hisS (PARC_b0171).
  L-Isoleucine => L-Isoleucyl-tRNA(Ile). ATP + L-Isoleucine + tRNA(Ile) <=> AMP + Diphosphate + L-Isoleucyl-tRNA(Ile) (R03656, EC 6.1.1.5). Catalysed by isoleucyl-tRNA synthetase: ileS (PARC_a2863).
  L-Leucine => L-Leucyl-tRNA. ATP + L-Leucine + tRNA(Leu) <=> AMP + Diphosphate + L-Leucyl-tRNA (R03657, EC 6.1.1.4). Catalysed by leucyl-tRNA synthetase: leuS (PARC_a2699).
  L-Lysine => L-Lysyl-tRNA. ATP + L-Lysine + tRNA(Lys) <=> AMP + Diphosphate + L-Lysyl-tRNA (R03658, EC 6.1.1.6). Catalysed by lysyl-tRNA synthetase, class II: lysS (PARC_a3333).
  L-Methionine => L-Methionyl-tRNA. ATP + L-Methionine + tRNA(Met) <=> AMP + Diphosphate + L-Methionyl-tRNA (R03659, EC 6.1.1.10). Catalysed by methionyl-tRNA synthetase: metG (PARC_a2343).
  L-Methionyl-tRNA + 10-Formyltetrahydrofolate <=> Tetrahydrofolate + N-Formylmethionyl-tRNA (R03940, EC 2.1.2.9). Catalysed by methionyl-tRNA formyltransferase: fmt (PARC_a0026).
  L-Phenylalanine => L-Phenylalanyl-tRNA(Phe). ATP + L-Phenylalanine + tRNA(Phe) <=> AMP + Diphosphate + L-Phenylalanyl-tRNA(Phe) (R03660, EC 6.1.1.20). Catalysed by phenylalanyl-tRNA synthetase alpha chain: pheS (PARC_a2539); phenylalanyl-tRNA synthetase beta chain: pheT (PARC_a2538).
  L-Proline => L-Prolyl-tRNA(Pro). ATP + L-Proline + tRNA(Pro) <=> AMP + Diphosphate + L-Prolyl-tRNA(Pro) (R03661, EC 6.1.1.15). Catalysed by prolyl-tRNA synthetase: proS (PARC_a1946).
  L-Serine => L-Seryl-tRNA(Ser). ATP + L-Serine + tRNA(Ser) <=> AMP + Diphosphate + L-Seryl-tRNA(Ser) (R03662, EC 6.1.1.11). Catalysed by seryl-tRNA synthetase: serS (PARC_a1783).
  L-Threonine => L-Threonyl-tRNA(Thr). ATP + L-Threonine + tRNA(Thr) <=> AMP + Diphosphate + L-Threonyl-tRNA(Thr) (R03663, EC 6.1.1.3). Catalysed by threonyl-tRNA synthetase: thrS (PARC_a2234).
  L-Tryptophan => L-Tryptophanyl-tRNA(Trp). ATP + L-Tryptophan + tRNA(Trp) <=> AMP + Diphosphate + L-Tryptophanyl-tRNA(Trp) (R03664, EC 6.1.1.2). Catalysed by tryptophanyl-tRNA synthetase: trpS (PARC_a0433).
  L-Valine => L-Valyl-tRNA(Val). ATP + L-Valine + tRNA(Val) <=> AMP + Diphosphate + L-Valyl-tRNA(Val) (R03665, EC 6.1.1.9). Catalysed by valyl-tRNA synthetase: valS (PARC_a3241).
  L-Aspartate => L-Aspartyl-tRNA(Asp). tRNA(Asp) + L-Aspartate + ATP <=> L-Aspartyl-tRNA(Asp) + Diphosphate + AMP (R05577, EC 6.1.1.12). Catalysed by aspartyl-tRNA synthetase: aspS (PARC_a2575).
  L-Glutamate => L-Glutamyl-tRNA(Glu). tRNA(Glu) + L-Glutamate + ATP <=> L-Glutamyl-tRNA(Glu) + Diphosphate + AMP (R05578, EC 6.1.1.17). Catalysed by glutamyl-tRNA synthetase: gltX (PARC_a0902).
  L-Serine => L-Seryl-tRNA(Sec). ATP + L-Serine + tRNA(Sec) <=> AMP + Diphosphate + L-Seryl-tRNA(Sec) (R08218, EC 6.1.1.11). Catalysed by seryl-tRNA synthetase: serS.

Other genes on the map
  PARC_aR030: tRNA-Ala [K14218]
  PARC_aR088: tRNA-Ala [K14218]
  PARC_aR070: tRNA-Ala [K14218]
  PARC_aR043: tRNA-Arg [K14219]
  PARC_aR086: tRNA-Arg [K14219]
  PARC_aR040: tRNA-Arg [K14219]
  PARC_aR076: tRNA-Arg [K14219]
  PARC_aR077: tRNA-Arg [K14219]
  PARC_aR078: tRNA-Arg [K14219]
  PARC_aR079: tRNA-Arg [K14219]
  PARC_aR121: tRNA-Asn [K14220]
  PARC_aR122: tRNA-Asn [K14220]
  PARC_aR123: tRNA-Asn [K14220]
  PARC_aR124: tRNA-Asn [K14220]
  PARC_aR125: tRNA-Asn [K14220]
  PARC_aR126: tRNA-Asn [K14220]
  PARC_aR127: tRNA-Asn [K14220]
  PARC_aR092: tRNA-Asp [K14221]
  PARC_aR093: tRNA-Asp [K14221]
  PARC_aR094: tRNA-Asp [K14221]
  PARC_aR095: tRNA-Asp [K14221]
  PARC_aR096: tRNA-Asp [K14221]
  PARC_aR097: tRNA-Asp [K14221]
  PARC_aR098: tRNA-Asp [K14221]
  PARC_aR100: tRNA-Cys [K14222]
  PARC_aR105: tRNA-Cys [K14222]
  PARC_aR062: tRNA-Gln [K14223]
  PARC_aR065: tRNA-Gln [K14223]
  PARC_aR067: tRNA-Gln [K14223]
  PARC_aR069: tRNA-Gln [K14223]
  PARC_aR089: tRNA-Glu [K14224]
  PARC_aR090: tRNA-Glu [K14224]
  PARC_aR091: tRNA-Glu [K14224]
  PARC_aR036: tRNA-Gly [K14225]
  PARC_aR037: tRNA-Gly [K14225]
  PARC_aR038: tRNA-Gly [K14225]
  PARC_aR099: tRNA-Gly [K14225]
  PARC_aR102: tRNA-Gly [K14225]
  PARC_aR104: tRNA-Gly [K14225]
  PARC_aR033: tRNA-Gly [K14225]
  PARC_aR044: tRNA-His [K14226]
  PARC_aR129: tRNA-His [K14226]
  PARC_aR029: tRNA-Ile [K14227]
  PARC_aR101: tRNA-Leu [K14228]
  PARC_aR103: tRNA-Leu [K14228]
  PARC_aR106: tRNA-Leu [K14228]
  PARC_aR061: tRNA-Leu [K14228]
  PARC_aR064: tRNA-Leu [K14228]
  PARC_aR066: tRNA-Leu [K14228]
  PARC_aR068: tRNA-Leu [K14228]
  PARC_aR041: tRNA-Leu [K14228]
  PARC_aR128: tRNA-Leu [K14228]
  PARC_aR107: tRNA-Lys [K14229]
  PARC_aR108: tRNA-Lys [K14229]
  PARC_aR109: tRNA-Lys [K14229]
  PARC_aR110: tRNA-Lys [K14229]
  PARC_aR111: tRNA-Lys [K14229]
  PARC_aR112: tRNA-Lys [K14229]
  PARC_aR113: tRNA-Lys [K14229]
  PARC_aR114: tRNA-Lys [K14229]
  PARC_aR071: tRNA-Met [K14230]
  PARC_aR060: tRNA-Met [K14230]
  PARC_aR063: tRNA-Met [K14230]
  PARC_aR072: tRNA-Met [K14230]
  PARC_aR073: tRNA-Met [K14230]
  PARC_aR074: tRNA-Met [K14230]
  PARC_aR087: tRNA-Met [K14230]
  PARC_aR080: tRNA-Phe [K14231]
  PARC_aR082: tRNA-Phe [K14231]
  PARC_aR084: tRNA-Phe [K14231]
  PARC_aR049: tRNA-Pro [K14232]
  PARC_aR042: tRNA-Pro [K14232]
  PARC_aR045: tRNA-Pro [K14232]
  PARC_aR046: tRNA-Pro [K14232]
  PARC_aR047: tRNA-Ser [K14233]
  PARC_aR048: tRNA-Ser [K14233]
  PARC_aR116: tRNA-Ser [K14233]
  PARC_aR131: tRNA-Ser [K14233]
  PARC_aR075: tRNA-Ser [K14233]
  PARC_aR132: tRNA-Ser [K14233]
  PARC_aR115: tRNA-Ser [K14233]
  PARC_aR034: tRNA-Thr [K14234]
  PARC_aR031: tRNA-Thr [K14234]
  PARC_aR081: tRNA-Thr [K14234]
  PARC_aR083: tRNA-Thr [K14234]
  PARC_aR085: tRNA-Thr [K14234]
  PARC_aR035: tRNA-Trp [K14235]
  PARC_aR039: tRNA-Trp [K14235]
  PARC_aR119: tRNA-Tyr [K14236]
  PARC_aR032: tRNA-Tyr [K14236]
  PARC_aR120: tRNA-Tyr [K14236]
  PARC_aR050: tRNA-Val [K14237]
  PARC_aR051: tRNA-Val [K14237]
  PARC_aR052: tRNA-Val [K14237]
  PARC_aR053: tRNA-Val [K14237]
  PARC_aR054: tRNA-Val [K14237]
  PARC_aR055: tRNA-Val [K14237]
  PARC_aR056: tRNA-Val [K14237]
  PARC_aR057: tRNA-Val [K14237]
  PARC_aR058: tRNA-Val [K14237]
  PARC_aR059: tRNA-Val [K14237]
  PARC_aR117: tRNA-Val [K14237]
  PARC_aR118: tRNA-Val [K14237]

Name of this pathway: Aminoacyl-tRNA biosynthesis - Pseudoalteromonas arctica
KEGG pathway part00970
Class: Genetic Information Processing > Translation
